Protein lipoylation via endogenous pathway in Janthinobacterium svalbardense

Class: Protein modification. Proteins placed by automatic annotation (unreviewed entries).

Sub-pathway: protein N(6)-(lipoyl)lysine from octanoyl-[acyl-carrier-protein]
Step 1 of 2: lipoyl(octanoyl) transferase (EC 2.3.1.181). Genes: lipB (CNX70_01115, A0A290WPY8)
  octanoyl-[ACP] + L-lysyl-[protein] = N(6)-octanoyl-L-lysyl-[protein] + holo-[ACP] + H(+) [RHEA:17665]
Step 2 of 2: lipoyl synthase (EC 2.8.1.8). Genes: lipA (CNX70_01110, A0A290WPZ4)
  [[Fe-S] cluster scaffold protein carrying a second [4Fe-4S](2+) cluster] + N(6)-octanoyl-L-lysyl-[protein] + 2 oxidized [2Fe-2S]-[ferredoxin] + 2 S-adenosyl-L-methionine + 4 H(+) = [[Fe-S] cluster scaffold protein] + N(6)-[(R)-dihydrolipoyl]-L-lysyl-[protein] + 4 Fe(3+) + 2 hydrogen sulfide + 2 5'-deoxyadenosine + 2 L-methionine + 2 reduced [2Fe-2S]-[ferredoxin] [RHEA:16585]
